# Vesicle trafficking > multi-pathway trafficking regulation > clathrin coated vesicle (CCV) machinery > CCV accessory factor activities > clathrin assembly protein (PICALM9)

Organism: Lotus japonicus
Source: MapMan bin assignment (MapMan store resource 543)

Genes assigned to this bin (2):
- lotjagi2g1v0007300
- lotjagi4g1v0354300

Identifier: 22.5.1.8.5
Parent bin: Vesicle trafficking > multi-pathway trafficking regulation > clathrin coated vesicle (CCV) machinery > CCV accessory factor activities
